Organism: Tarenaya hassleriana
Source: MapMan bin assignment (PLAZA 5.0)

Genes assigned to this bin (1):
- THA.LOC104827749

MapMan bin: Vesicle trafficking > post-Golgi trafficking > clathrin coated vesicle (CCV) machinery > AP-2 cargo adaptor complex > medium subunit mu (AP2M)
Identifier: 22.3.1.3.3
Parent bin: Vesicle trafficking > post-Golgi trafficking > clathrin coated vesicle (CCV) machinery > AP-2 cargo adaptor complex
